Organism: Nocardioides panzhihuensis. Proteins placed by automatic annotation (unreviewed entries).

Sub-pathway: (S)-allantoin from urate
Step 1 of 3: factor independent urate hydroxylase (EC 1.7.3.3). Genes: BJ988_005392 (A0A7Z0DS47)
  urate + O2 + H2O = 5-hydroxyisourate + H2O2 [RHEA:21368]

Not placed at a step:
Other members. Genes: BJ988_005398 (A0A7Z0IV77)

Pathway: urate degradation (purine metabolism) in Nocardioides panzhihuensis.
